CTP biosynthesis via de novo pathway in Bombus vosnesenskii

Class: Pyrimidine metabolism. Proteins placed by automatic annotation (unreviewed entries).

Sub-pathway: CTP from UDP
Step 2 of 2: CTP synthase (glutamine hydrolyzing) (EC 6.3.4.2). Genes: LOC117232678 (A0A6J3K7F8)
  UTP + L-glutamine + ATP + H2O = CTP + L-glutamate + ADP + phosphate + 2 H(+) [RHEA:26426]
